Organism: Homo sapiens
Evidence: text mining, prediction, high-throughput screens or automatic expansion of pathway diagrams; not curated as such by hand

Text-mined or predicted regulation:
MYOD1 (Myoblast determination protein 1) induces transcription of [this gene product] [GEREDB; PMID 11179961]
Transcription factors without a cited paper, each regulates transcription of [this gene product]: CTCF, FOXA1, GATA2, GATA3, STAT1 [PAZAR, DoRothEA confidence D]

Target: SGCG
Identifier: Q13326
Protein name: Gamma-sarcoglycan